Amino Acid Metabolism in Lachnoclostridium phocaeense Marseille P3177
Subsystem of EMBL GEMs Lachnoclostridium phocaeense Marseille P3177, a genome-scale metabolic model of Lachnoclostridium phocaeense Marseille P3177. It holds 7 reactions and 8 genes.
The model file names no subsystems; reactions are grouped by the subsystem or pathway that their identifiers have in BiGG, VMH, KEGG or MetaCyc, so a group may be only a fragment of its pathway.

reaction | equation | compartment | EC | gene rule | PMID
L-alanine dehydrogenase | L-Alanine + H2O + Nicotinamide adenine dinucleotide => H+ + Nicotinamide adenine dinucleotide - reduced + Ammonium + Pyruvate | cytosol | 1.4.1.1 | WP_076779017.1 | -
Carboxyspermidine dehydrogenase | L-Aspartate 4-semialdehyde + H+ + Nicotinamide adenine dinucleotide phosphate - reduced + Putrescine => H2O + Nicotinamide adenine dinucleotide phosphate + Carboxyspermidine | cytosol | 1.5.1.43 | WP_076780416.1 | -
Carboxynorspermidine decarboxylase | H+ + Carboxyspermidine => CO2 + Spermidine | cytosol | 4.1.1.96 | WP_076780418.1 | -
Ornithine transacetylase | N2-Acetyl-L-ornithine + L-Glutamate <=> N-Acetyl-L-glutamate + Ornithine | cytosol | 2.3.1.35 | WP_076776559.1 or WP_076777581.1 | -
Phenylacetate-CoA ligase (hydroxyphenylacetate) | ATP + Coenzyme A + 4-Hydroxyphenylacetate => AMP + Diphosphate + 4 Hydroxyphenylacetyl CoA C29H42N7O18P3S | cytosol | 6.2.1.- | WP_076776764.1 or WP_076776773.1 | -
Phenylacetate-CoA ligase (indoleacetate) | ATP + Coenzyme A + Indole 3 acetate => AMP + Diphosphate + S-2-(indol-3-yl)acetyl-CoA | cytosol | - | WP_076776764.1 or WP_076776773.1 | -
Phosphoserine:homoserine phosphotransferase | L-Homoserine + O-Phospho-L-serine => O-Phospho-L-homoserine + L-Serine | cytosol | - | WP_076777349.1 | -